MapMan bin: Cell cycle organisation > mitosis and meiosis > chromatin condensation
Species: Magnolia biondii
Database: MapMan bin assignment (PLAZA 5.0)
Identifier: 13.3.1
Parent bin: Cell cycle organisation > mitosis and meiosis
Child terms with annotated genes: Cell cycle organisation > mitosis and meiosis > chromatin condensation > condensin I/II complex (3); Cell cycle organisation > mitosis and meiosis > chromatin condensation > condensin I complex (10); Cell cycle organisation > mitosis and meiosis > chromatin condensation > condensin II complex (2)

Cell cycle organisation > mitosis and meiosis > chromatin condensation > condensin I/II complex (3):
MBI08_g12687_MAGBIO, MBI15_g05590_MAGBIO, MBI18_g02834_MAGBIO

Cell cycle organisation > mitosis and meiosis > chromatin condensation > condensin I complex (10):
MBI19_g43231_MAGBIO, MBI08_g38609_MAGBIO, MBI13_g01621_MAGBIO, MBI19_g22067_MAGBIO, MBI05_g39343_MAGBIO, MBI08_g39158_MAGBIO, MBI07_g01730_MAGBIO, MBI08_g40283_MAGBIO, MBI05_g18177_MAGBIO, MBI11_g15185_MAGBIO

Cell cycle organisation > mitosis and meiosis > chromatin condensation > condensin II complex (2):
- MBI19_g25352_MAGBIO
- MBI18_g25094_MAGBIO
